Photosynthesis > photorespiration > glycerate:glycolate transporter
Pisum sativum, MapMan bin assignment (PLAZA 5.0)

Identifier: 1.3.8
Parent bin: Photosynthesis > photorespiration

Genes assigned to this bin (1):
- Psat4g111760
